Organism: Homo sapiens

Predicted complexes listed under this subunit:
1. [this subunit], PLSCR4 [hu.MAP3]

Subunit: HP